Organism: Cnuella takakiae. Proteins placed by automatic annotation (unreviewed entries).

Sub-pathway: IMP from hypoxanthine
Step 1 of 1: hypoxanthine phosphoribosyltransferase (EC 2.4.2.8). Genes: SAMN05444008_11459 (A0A1M5FLE4)
  IMP + diphosphate = hypoxanthine + 5-phospho-alpha-D-ribose 1-diphosphate [RHEA:17973]
  GMP + diphosphate = guanine + 5-phospho-alpha-D-ribose 1-diphosphate [RHEA:25424]

Pathway: IMP biosynthesis via salvage pathway (purine metabolism) in Cnuella takakiae.
